# Isoleucine Biosynthesis (SMP0403782)

Organism: Escherichia coli IAI1
Category: Metabolite Pathway / Metabolic
Propagated by homology from SMP0000838

## Description
Isoleucine biosynthesis begins with L-threonine from the threonine biosynthesis pathway. L-threonine interacts with threonine dehydratase biosynthetic releasing water, a hydrogen ion and (2Z)-2-aminobut-2-enoate. The latter is isomerized into a 2-iminobutanoate which interacts with water and a hydrogen ion spontaneously, resulting in the release of ammonium and 2-ketobutyric acid. 2-ketobutyric acid reacts with pyruvic acid and hydrogen ions through an acetohydroxybutanoate synthase / acetolactate synthase 2 resulting in carbon dioxide and (S)-2-Aceto-2-hydroxybutanoic acid. (S)-2-Aceto-2-hydroxybutanoic acid is reduced by an NADPH driven acetohydroxy acid isomeroreductase releasing NADP and acetohydroxy acid isomeroreductase. The latter compound is dehydrated by a dihydroxy acid dehydratase resulting in 3-methyl-2-oxovaleric acid. This compound reacts in a reversible reaction with L-glutamic acid through a Branched-chain-amino-acid aminotransferase resulting in oxoglutaric acid and L-isoleucine. L-isoleucine can also be transported into the cytoplasm through two different methods: a branched chain amino acid ABC transporter or a branched chain amino acid transporter BrnQy.

## Reactions among these elements
1.  (2Z)-2-aminobut-2-enoate => 2-iminobutanoate
2. 2-iminobutanoate + Water + Hydrogen Ion => Ammonium + 2-Ketobutyric acid
3. 3-Methyl-2-oxovaleric acid <=> 2-Keto-3-methyl-valerate

## Compounds and other labels in the diagram
 (2Z)-2-aminobut-2-enoate; (R) 2,3-Dihydroxy-3-methylvalerate; (S)-2-Aceto-2-hydroxybutanoic acid; 2-iminobutanoate; 2-Keto-3-methyl-valerate; 2-Ketobutyric acid; 3-Methyl-2-oxovaleric acid; Ammonium; L-Glutamic acid; L-Isoleucine; L-Threonine; NADP; NADPH; Oxoglutaric acid; Pyruvic acid

## References
PMID 2473940, PMID 3315862, PMID 3550695, PMID 3897211, PMID 1569580, PMID 2989782, PMID 2989781, PMID 7686882, PMID 6308579, PMID 1630901, PMID 9278503, PMID 3003115, PMID 1379743, PMID 7771772, PMID 392469